Protein modification > phosphorylation > TKL protein kinase superfamily > MLK protein kinase families > protein kinase (MLK-II)
Physcomitrium patens, MapMan bin assignment (MapMan store resource 542)

Identifier: 18.4.1.31.2
Parent bin: Protein modification > phosphorylation > TKL protein kinase superfamily > MLK protein kinase families

Genes assigned to this bin (1):
- pp3c19_20230v3.1
